One subsystem of EMBL GEMs Bacillus vietnamensis NBRC 101237, a genome-scale metabolic model of Bacillus vietnamensis NBRC 101237: 28 reactions and 25 genes.
The model file names no subsystems; reactions are grouped by the subsystem or pathway that their identifiers have in BiGG, VMH, KEGG or MetaCyc, so a group may be only a fragment of its pathway.

reaction | equation | compartment | EC | gene rule | PMID
Acetylornithine deacetylase | N2-Acetyl-L-ornithine + H2O -> Acetate + L Ornithine | cytosol | 3.5.1.14, 3.5.1.16 | - | -
N6 acetyl LL 2 6 diaminoheptanedioate amidohydrolase | H2O + N6 Acetyl LL 2 6 diaminopimelate <-> LL-2,6-Diaminoheptanedioate + Acetate | cytosol | - | BN987_RS00895 [WP_034756096_1] | -
Ornithine carbamoyltransferase | Carbamoyl phosphate + L Ornithine <-> L-Citrulline + H+ + Phosphate | cytosol | 2.1.3.3 | WP_061810360.1 | -
Ornithine transaminase | 2-Oxoglutarate + L Ornithine -> L-Glutamate + L-Glutamate 5-semialdehyde | cytosol | 2.6.1.13 | WP_061810653.1 | -
Acetyl L L diaminopimelate aminotransferase | L-Glutamate + N Acetyl L 2 amino 6 oxopimelate -> 2-Oxoglutarate + N6 Acetyl LL 2 6 diaminopimelate | cytosol | - | BN987_RS01000 [WP_034756139_1] | -
Histidinol phosphate transaminase | L-Glutamate + 3-(Imidazol-4-yl)-2-oxopropyl phosphate -> 2-Oxoglutarate + H+ + L-Histidinol phosphate | cytosol | 2.6.1.9 | hisC [WP_034758363_1] or WP_061810179.1 | -
Ornithine transacetylase | N2-Acetyl-L-ornithine + L-Glutamate <-> N-Acetyl-L-glutamate + L Ornithine | cytosol | 2.3.1.35 | WP_061810356.1 | -
Tetrahydrodipicolinate acetyltransferase | Acetyl-CoA + H2O + 2,3,4,5-Tetrahydrodipicolinate -> CoA + N Acetyl L 2 amino 6 oxopimelate | cytosol | 2.3.1.-, 2.3.1.89 | WP_061810126.1 | -
Arginase | L-Arginine + H2O -> Urea + L Ornithine | cytosol | 3.5.3.1 | rocF [WP_034765818_1] | -
D alanyl aminopeptidase | D-Alanyl-D-alanine + H2O -> 2 D-Alanine | extracellular space | 3.4.13.22 | BN987_RS08215 [WP_034759489_1] | -
Dihydroxy acid dehydratase  2 3 dihydroxy 3 methylpentanoate | (R)-2,3-Dihydroxy-3-methylpentanoate -> H2O + R 2 Oxo 3 methylpentanoate | cytosol | - | ilvD [WP_034761035_1] | -
Isoleucine dehydrogenase | H2O + L-Isoleucine + NAD+ <-> H+ + NADH + Ammonium + R 2 Oxo 3 methylpentanoate | cytosol | 1.4.1.20, 1.4.1.9 | bcd [WP_034758065_1] | -
2 3 diketo 5 methylthiopentyl 1 phosphate enolase | 2,3-diketo-5-methylthio-1-phosphopentane <-> H+ + 2 hydroxy 3 keto 5 methylthiopentenyl 1 phosphate | cytosol | 3.1.3.77, 5.3.2.5 | WP_061810111.1 | -
2 hydroxy 3 keto 5 methylthiopentenyl 1 phosphate phophatase | H2O + 2 hydroxy 3 keto 5 methylthiopentenyl 1 phosphate -> H+ + Phosphate + 1 2 dihydroxy 3 keto 5 methylthiopentene | cytosol | - | WP_061810112.1 | -
3 hydroxyisobutyrate dehydrogenase | NAD+ + 3-Hydroxy-2-methylpropanoate -> H+ + NADH + 2R 2 Methyl 3 oxopropanoate | cytosol | - | - | -
Imidazole glycerol 3 phosphate synthase | L-Glutamine + 5-[(5-phospho-1-deoxyribulos-1-ylamino)methylideneamino]-1-(5-phosphoribosyl)imidazole-4-carboxamide -> 5-Amino-1-(5-Phospho-D-ribosyl)imidazole-4-carboxamide + D-erythro-1-(Imidazol-4-yl)glycerol 3-phosphate + L-Glutamate + 2 H+ | cytosol | 2.4.2.-, 4.1.3.-, 4.3.2. | WP_061810181.1 | -
Imidazoleglycerol phosphate dehydratase | D-erythro-1-(Imidazol-4-yl)glycerol 3-phosphate + H+ -> H2O + 3-(Imidazol-4-yl)-2-oxopropyl phosphate | cytosol | 4.2.1.19 | WP_061810178.1 | -
Imidazolonepropionase | H2O + 4-Imidazolone-5-propanoate -> N-Formimidoyl-L-glutamate | cytosol | 3.5.2, 3.5.2.7 | WP_082804614.1 | -
Formimidoylglutamase | H2O + N-Formimidoyl-L-glutamate -> L-Glutamate + Formamide | cytosol | 3.5.3.8 | WP_061808944.1 | -
Methylmalonate semialdehyde dehydrogenase  acylating | CoA + NAD+ + S Methylmalonate semialdehyde -> CO2 + NADH + Propanoyl-CoA | cytosol | - | WP_061810740.1 | -
Phosphoribosyl AMP cyclohydrolase | H+ + H2O + 1-(5-Phosphoribosyl)-AMP -> 1-(5-Phosphoribosyl)-5-[(5-phosphoribosylamino)methylideneamino]imidazole-4-carboxamide | cytosol | 3.5.4.19 | WP_061810182.1 | -
O succinylhomoserine lyase  methanethiol | O-Succinyl-L-homoserine + Methanethiol -> H+ + L-Methionine + Succinate | cytosol | 4.2.99.9 | BN987_RS09025 [WP_034759838_1] | -
L methionine R oxide  H2O2 | Hydrogen peroxide + L-Methionine -> H2O + L methionine R oxide | cytosol | - | WP_061811462.1 | -
L methionine R oxide reductase  trdrd | Reduced thioredoxin + L methionine R oxide -> H2O + L-Methionine + Oxidized thioredoxin | cytosol | - | WP_061811462.1 | -
L methionine S oxide reductase  H2O2 | Hydrogen peroxide + L-Methionine -> H2O + L Methionine S oxide | cytosol | - | WP_061811465.1 | -
L methionine S oxide reductase  trdrd | Reduced thioredoxin + L Methionine S oxide -> H2O + L-Methionine + Oxidized thioredoxin | cytosol | 1.8.4.13, 1.8.4.14 | WP_061811465.1 | -
Tryptophanase  L cysteine | L-Cysteine + H2O -> H+ + Hydrogen sulfide + Ammonium + Pyruvate | cytosol | 4.4.1.1, 4.4.1.28, 4.4.1.8 | BN987_RS03720 [WP_034757402_1] | -
2 keto 4 methylthiobutyrate transamination | L-Aspartate + 2-keto-4-methylthiobutyrate -> L-Methionine + Oxaloacetate | cytosol | - | WP_061810110.1 | -

Subsystem: Amino acids and related molecules